Polypeptide chain elongation in Anaerobacillus alkalilacustris

Class: Protein biosynthesis. Proteins placed by automatic annotation (unreviewed entries).

Other members. Genes: efp (BKP37_04165, A0A1S2LWE1)
